RNA biosynthesis > RNA polymerase II-dependent transcription > transcription initiation > TFIIh basal transcription factor complex > core module > component SSL2/XPB
Musa acuminata, MapMan bin assignment (PLAZA 5.0)

Identifier: 15.3.3.5.1.3
Parent bin: RNA biosynthesis > RNA polymerase II-dependent transcription > transcription initiation > TFIIh basal transcription factor complex > core module

Genes assigned to this bin (1):
- Ma09_g20910
